Exchange and demand reactions in Corynebacterium mustelae DSM 45274
Subsystem of EMBL GEMs Corynebacterium mustelae DSM 45274, a genome-scale metabolic model of Corynebacterium mustelae DSM 45274. It holds 124 reactions.

Boundary reactions, extracellular space, both ways: (S)-Propane-1,2-diol; D-Glucose; H2O; H+; 2 Hydroxymethyl phenol; 2-Phosphoglycolate; L-Leucine; 3 Hydroxyphenylacetic acid; 3-Methylbutanoic acid; 3-Oxoadipate; L-Alanine; Chloride; L Arabinitol; 4-Aminobutanoate; Acetaldehyde; Choline; N-Acetylneuraminate; Phosphate; Riboflavin; Acetyl-cystine-bimane; Ammonium; L-Cysteine; D-Alanine; L-Glutamine; L-Serine; L-Threonine; L-Arginine; Allantoin; Cys-Gly; Maltose; Maltotriose; N-Acetyl-D-glucosamine(anhydrous)N-Acetylmuramic acid; Fe3+; Arbutin; Ornithine; L-Aspartate; Potassium; L-Proline; Beta-Alanine; Cellobiose; Bimane; Calcium; Citrate; Magnesium; Mn2+; Co2+; Zinc; Formate; CO2; Cytosine; Cu2+; O2; L-Glutamate; Cytidine; Deoxycytidine; D-Lactate; Deoxyribose; Hexadecanoate (n-C16:0); Ethanolamine; Formaldehyde; Fe2+; Folate; D-Fructose; L-Fucose; Sn-Glycero-3-phosphoethanolamine; Glycerophosphoglycerol; D-Galactose; D-Glucosamine; Reduced glutathione; D-Glucuronate; Glycerol 3-phosphate; Glycine betaine; Glycolate; Oxidized glutathione; Hydrogen peroxide; Guanine; Hydrogen sulfide; 3-hydroxycinnamic acid; Protoheme; L-Histidine; 4-Hydroxyphenylacetate; Hydroquinone; Hypoxanthine; Taurine; L-Isoleucine; Myo-Inositol; L-Lactate; Maltoheptaose; Melibiose; L-Methionine; NMN; Nitrite; N Ribosylnicotinamide C11H15N2O5; Nitric oxide; Uridine; Undecaprenyl diphosphate galactose-rhamnose-mannose-abequose-acetyl; Phenylacetic acid; (R)-Pantothenate; Propionate (n-C3:0); Phenylpropanoate; Putrescine; Pullulan (n=1200 repeat units, alpha-1,4 and alph-1,6 bounds); Sulfate; L-Valine; Raffinose; Spermidine; D-Ribose; Salmochelin-S4-Fe-III; Salmochelin-S4; Salicin; Shikimate; Sulfite; Sulfur; Sucrose; Thiamin; Thymidine; Trehalose; Thiosulfate; Tetradecenoate (n-C14:1); Trithionate; Uracil.
Boundary reactions, cytosol, leaves the system: 5'-deoxyribose; Lipoate (protein bound); Siroheme.